Transport, Outer Membrane in Lactobacillus nasuensis JCM 17158
Subsystem of EMBL GEMs Lactobacillus nasuensis JCM 17158, a genome-scale metabolic model of Lactobacillus nasuensis JCM 17158. It holds 7 reactions and 1 gene.
The model file names no subsystems; reactions are grouped by the subsystem or pathway that their identifiers have in BiGG, VMH, KEGG or MetaCyc, so a group may be only a fragment of its pathway.

reaction | equation | compartment | EC | gene rule | PMID
Ketogluconate transport via diffusion  extracellular to periplasm | 2-Dehydro-D-gluconate [extracellular space] ⇌ 2-Dehydro-D-gluconate [periplasm] | several | - | - | -
3OXOADPt LPAREN ex RPAREN | 3-Oxoadipate [extracellular space] ⇌ 3-Oxoadipate [periplasm] | several | - | - | -
Adenosine transport via diffusion (extracellular to periplasm) | Adenosine [extracellular space] ⇌ Adenosine [periplasm] | several | - | - | -
4-hydroxyphenylacetate transport via diffusion (extracellular to periplasm) | 4-Hydroxyphenylacetate [extracellular space] ⇌ 4-Hydroxyphenylacetate [periplasm] | several | - | WP_082603282.1 | -
Salmochelin S4 Fe III transport via ton system extracellular | H+ [periplasm] + Salmochelin-S4-Fe-III [extracellular space] → H+ [cytosol] + Salmochelin-S4-Fe-III [periplasm] | several | - | - | -
Tetradecenoate transport via facilitated irreversible diffusion (extracellular to periplasm) | Tetradecenoate (n-C14:1) [extracellular space] → Tetradecenoate (n-C14:1) [periplasm] | several | - | - | -
Uridine transport via diffusion (extracellular to periplasm) | Uridine [extracellular space] ⇌ Uridine [periplasm] | several | - | - | -